A KEGG organism pathway
Organism: Peterkaempfera podocarpi (Prokaryotes > Bacteria > Actinomycetota > Peterkaempfera)
Projected from a reference pathway through KEGG orthologs, so not all of it need apply to this organism.
Only part of this genome's gene assignments is listed here.

Reactions
  dTDP-glucose => dTDP-4-oxo-6-deoxy-D-glucose. dTDP-glucose <=> dTDP-4-oxo-6-deoxy-D-glucose + H2O (R06513, EC 4.2.1.46). Catalysed by dTDP-glucose 4,6-dehydratase: rfbB (AB0761_26960).
  dTDP-6-deoxy-beta-L-talose <=> dTDP-L-rhamnose (R10279, EC 5.1.3.25). Catalysed by dTDP-L-rhamnose 4-epimerase: AB0761_35330.

This pathway is Polyketide sugar unit biosynthesis - Peterkaempfera podocarpi.
KEGG pathway ppod00523
Class: Metabolism > Metabolism of terpenoids and polyketides
